Organism: Neobacillus massiliamazoniensis. Proteins placed by automatic annotation (unreviewed entries).

Sub-pathway: formate from pyruvate
Step 1 of 1: formate C-acetyltransferase (EC 2.3.1.54). Genes: BN000_03731 (A0A0U1P0C2)
  formate + acetyl-CoA = pyruvate + CoA [RHEA:11844]

Pathway: pyruvate fermentation (fermentation) in Neobacillus massiliamazoniensis.
